Pathway: Amino sugar and nucleotide sugar metabolism - Gluconobacter thailandicus
KEGG pathway gti00520
Organism: Gluconobacter thailandicus (Prokaryotes > Bacteria > Alphaproteobacteria > Gluconobacter)
The steps and any description are KEGG's general ones. This genome's genes are matched to them by orthology.
Class: Metabolism > Glycan biosynthesis and metabolism

[UDP-MurNAc biosynthesis, Fru-6P => UDP-MurNAc (module M00995, complete in this genome)]
Step 1: D-Fructose 6-phosphate => D-Glucosamine 6-phosphate. L-Glutamine + D-Fructose 6-phosphate <=> L-Glutamate + D-Glucosamine 6-phosphate (R00768, EC 2.6.1.16). Catalysed by glutamine---fructose-6-phosphate transaminase (isomerizing): FXF46_06870, glmS (FXF46_14955).
Step 2: D-Glucosamine 6-phosphate <=> alpha-D-Glucosamine 1-phosphate. alpha-D-Glucosamine 1-phosphate <=> D-Glucosamine 6-phosphate (R02060, EC 5.4.2.10). Catalysed by phosphoglucosamine mutase: FXF46_08820.
Step 3: alpha-D-Glucosamine 1-phosphate => N-Acetyl-alpha-D-glucosamine 1-phosphate. Acetyl-CoA + alpha-D-Glucosamine 1-phosphate <=> CoA + N-Acetyl-alpha-D-glucosamine 1-phosphate (R05332, EC 2.3.1.157). Catalysed by bifunctional UDP-N-acetylglucosamine pyrophosphorylase / glucosamine-1-phosphate N-acetyltransferase: glmU (FXF46_14950).
Step 4: N-Acetyl-alpha-D-glucosamine 1-phosphate => UDP-N-acetyl-alpha-D-glucosamine. UTP + N-Acetyl-alpha-D-glucosamine 1-phosphate <=> Diphosphate + UDP-N-acetyl-alpha-D-glucosamine (R00416, EC 2.7.7.23). Catalysed by bifunctional UDP-N-acetylglucosamine pyrophosphorylase / glucosamine-1-phosphate N-acetyltransferase: glmU.
Step 5: UDP-N-acetyl-alpha-D-glucosamine => UDP-N-acetyl-3-(1-carboxyvinyl)-D-glucosamine. Phosphoenolpyruvate + UDP-N-acetyl-alpha-D-glucosamine <=> UDP-N-acetyl-3-(1-carboxyvinyl)-D-glucosamine + Orthophosphate (R00660, EC 2.5.1.7). Catalysed by UDP-N-acetylglucosamine 1-carboxyvinyltransferase: murA (FXF46_04610).
Step 6: UDP-N-acetyl-3-(1-carboxyvinyl)-D-glucosamine => UDP-N-acetylmuramate. UDP-N-acetylmuramate + NAD+ <=> UDP-N-acetyl-3-(1-carboxyvinyl)-D-glucosamine + NADH + H+ (R03191, EC 1.3.1.98). Catalysed by UDP-N-acetylmuramate dehydrogenase: murB (FXF46_00200). Alternatively: UDP-N-acetylmuramate + NADP+ <=> UDP-N-acetyl-3-(1-carboxyvinyl)-D-glucosamine + NADPH + H+ (R03192, EC 1.3.1.98). Catalysed by UDP-N-acetylmuramate dehydrogenase: murB.

[UDP-Glc biosynthesis, Glc => UDP-Glc (module M00549, complete in this genome)]
Step 1: alpha-D-Glucose => alpha-D-Glucose 6-phosphate. ATP + alpha-D-Glucose <=> ADP + alpha-D-Glucose 6-phosphate (R01786, EC 2.7.1.2). Catalysed by glucokinase: glk (FXF46_14845).
Step 2: alpha-D-Glucose 6-phosphate <=> D-Glucose 1-phosphate. D-Glucose 1-phosphate <=> alpha-D-Glucose 6-phosphate (R00959, EC 5.4.2.2). Catalysed by phosphoglucomutase: FXF46_04315.
Step 3: D-Glucose 1-phosphate <=> UDP-glucose. UTP + D-Glucose 1-phosphate <=> Diphosphate + UDP-glucose (R00289, EC 2.7.7.9). Catalysed by UTP--glucose-1-phosphate uridylyltransferase: galU (FXF46_15165).

[GDP-Man biosynthesis, Fru-6P => GDP-Man (module M01000, complete in this genome)]
Step 1: D-Fructose 6-phosphate <=> D-Mannose 6-phosphate. D-Mannose 6-phosphate <=> D-Fructose 6-phosphate (R00772, EC 5.3.1.8). Catalysed by mannose-1-phosphate guanylyltransferase / mannose-6-phosphate isomerase: FXF46_01905.
Step 2: D-Mannose 6-phosphate <=> D-Mannose 1-phosphate (R01818, EC 5.4.2.8). Catalysed by phosphomannomutase: FXF46_15160.
Step 3: D-Mannose 1-phosphate <=> GDP-mannose. GTP + D-Mannose 1-phosphate <=> Diphosphate + GDP-mannose (R00885, EC 2.7.7.13). Catalysed by mannose-1-phosphate guanylyltransferase / mannose-6-phosphate isomerase: FXF46_01905.

[UDP-GlcA/GalA biosynthesis, UDP-Glc => UDP-GlcA => UDP-GalA (module M00999, complete in this genome)]
Step 1: UDP-glucose => UDP-glucuronate. UDP-glucose + H2O + 2 NAD+ <=> UDP-glucuronate + 2 NADH + 2 H+ (R00286, EC 1.1.1.22). Catalysed by UDPglucose 6-dehydrogenase: FXF46_05005.
Step 2: UDP-glucuronate <=> UDP-D-galacturonate (R01385, EC 5.1.3.6). Catalysed by UDP-glucuronate 4-epimerase: FXF46_06245.

[Further reactions]
1,6-Anhydro-N-acetyl-beta-muramate => N-Acetylmuramic acid 6-phosphate. ATP + 1,6-Anhydro-N-acetyl-beta-muramate + H2O <=> ADP + N-Acetylmuramic acid 6-phosphate (R12755, EC 2.7.1.170). Catalysed by anhydro-N-acetylmuramic acid kinase: FXF46_04785.
UDP-glucose <=> UDP-alpha-D-galactose (R00291, EC 5.1.3.2). Catalysed by UDP-glucose 4-epimerase: galE (FXF46_05530), galE (FXF46_07510).
D-Glucosamine 6-phosphate => D-Fructose 6-phosphate. D-Glucosamine 6-phosphate + H2O <=> D-Fructose 6-phosphate + Ammonia (R00765, EC 3.5.99.6). Catalysed by glucosamine-6-phosphate deaminase: nagB (FXF46_06845).
N-Acetyl-D-glucosamine 6-phosphate => D-Glucosamine 6-phosphate. N-Acetyl-D-glucosamine 6-phosphate + H2O <=> D-Glucosamine 6-phosphate + Acetate (R02059, EC 3.5.1.25). Catalysed by N-acetylglucosamine-6-phosphate deacetylase: nagA (FXF46_06855).
Chitobiose => N-Acetyl-D-glucosamine. Chitobiose + H2O <=> 2 N-Acetyl-D-glucosamine (R00022, EC 3.2.1.52). Catalysed by hexosaminidase: FXF46_07795.
N-Acetylmuramic acid 6-phosphate <=> N-Acetyl-D-glucosamine 6-phosphate. (R)-Lactate + N-Acetyl-D-glucosamine 6-phosphate <=> N-Acetylmuramic acid 6-phosphate + H2O (R08555, EC 4.2.1.126). Catalysed by N-acetylmuramic acid 6-phosphate etherase: FXF46_04790.
alpha-D-Glucose 6-phosphate <=> beta-D-Fructose 6-phosphate (R02740, EC 5.3.1.9). Catalysed by transaldolase / glucose-6-phosphate isomerase: FXF46_08895.
alpha-D-Glucose 6-phosphate <=> D-Fructose 6-phosphate (R13199, EC 5.3.1.9). Catalysed by transaldolase / glucose-6-phosphate isomerase: FXF46_08895.
D-Glucose 1-phosphate => dTDP-glucose. dTTP + D-Glucose 1-phosphate <=> Diphosphate + dTDP-glucose (R02328, EC 2.7.7.24). Catalysed by glucose-1-phosphate thymidylyltransferase: rfbA (FXF46_05630).
D-Mannose => D-Mannose 6-phosphate. Protein N(pi)-phospho-L-histidine + D-Mannose <=> Protein histidine + D-Mannose 6-phosphate (R02630, EC 2.7.1.191). Catalysed by mannose PTS system EIIA component: FXF46_04400.
D-Fructose => D-Fructose 6-phosphate. ATP + D-Fructose <=> ADP + D-Fructose 6-phosphate (R00760, EC 2.7.1.4). Catalysed by fructokinase: FXF46_01045.

[Modules complete in this genome]
UDP-Glc biosynthesis, Glc => UDP-Glc (M00549)
UDP-GlcNAc biosynthesis, prokaryotes, Fru-6P => UDP-GlcNAc (M00909)
UDP-MurNAc biosynthesis, Fru-6P => UDP-MurNAc (M00995)
UDP-GlcA/GalA biosynthesis, UDP-Glc => UDP-GlcA => UDP-GalA (M00999)
GDP-Man biosynthesis, Fru-6P => GDP-Man (M01000)
